Organism: Eucalyptus grandis
Source: MapMan bin assignment (PLAZA 5.0)

NACK-PQR signalling pathway (9):
- Eucgr.C00849
- LOC104415553 (mitogen-activated protein kinase kinase kinase NPK1)
- LOC104421700 (mitogen-activated protein kinase 3)
- LOC104423871 (mitogen-activated protein kinase homolog NTF6)
- LOC104438209 (mitogen-activated protein kinase kinase 6)
- LOC104440057 (kinesin-like protein NACK2)
- LOC104443414 (mitogen-activated protein kinase homolog MMK2)
- LOC104443843 (mitogen-activated protein kinase homolog MMK2)
- LOC104453294 (mitogen-activated protein kinase homolog MMK1)

Katanin ATP-dependent microtubule severing complex (3):
- LOC104454041 (katanin p80 WD40 repeat-containing subunit B1 homolog KTN80.4)
- LOC104423135 (katanin p60 ATPase-containing subunit A1)
- LOC104445316 (katanin p80 WD40 repeat-containing subunit B1 homolog KTN80.1)

MapMan bin: Cell cycle organisation > cytokinesis > phragmoplast disassembly
Identifier: 13.4.4
Parent bin: Cell cycle organisation > cytokinesis
Child terms with annotated genes: Cell cycle organisation > cytokinesis > phragmoplast disassembly > NACK-PQR signalling pathway (9); Cell cycle organisation > cytokinesis > phragmoplast disassembly > Katanin ATP-dependent microtubule severing complex (3)
